Pantothenate and CoA biosynthesis in Streptococcus vulneris
Subsystem of 2853160.3 (emmamglass/ProbioticsAndWomensHealth), a genome-scale metabolic model of Streptococcus vulneris. It holds 13 reactions and 11 genes.
The model file names no subsystems; reactions are grouped by the subsystem or pathway that their identifiers have in BiGG, VMH, KEGG or MetaCyc, so a group may be only a fragment of its pathway.
The model names genes by KEGG entries, such as sgw:D7D53_06245. These are probably homologs, not this organism's own genes.

- apo-ACP + CoA <-> Adenosine 3-5-bisphosphate + ACP in the cytosol. CoA:apo-[acyl-carrier-protein] pantetheinephosphotransferase (EC 2.7.8.-, 2.7.8.7), encoded by sgw:D7D53_06245.
- Pantoate + NADP <-> 2-Dehydropantoate + NADPH + H+ in the cytosol. (R)-Pantoate:NADP+ 2-oxidoreductase (EC 1.1.1.169), encoded by sdz:Asd1617_00381.
- Pantetheine + ATP <-> Phosphopantetheine + ADP + H+ in the cytosol. ATP:pantothenate 4'-phosphotransferase (EC 2.7.1.33, 2.7.1.34), encoded by smb:smi_0883.
- ATP + Phosphopantetheine -> PPi + Dephospho-CoA in the cytosol. Pantetheine-Phosphate Adenylyltransferase (EC 2.7.7.3), encoded by spw:SPCG_1932.
- Dephospho-CoA + ATP -> ADP + CoA + H+ in the cytosol. Dephospho-Coa Kinase (EC 2.7.1.24), encoded by spn:SP_0971.
- N-Pantothenoylcysteine + ATP <-> ADP + H+ + (R)-4'-Phosphopantothenoyl-L-cysteine in the cytosol. ATP:pantothenate 4'-phosphotransferase (EC 2.7.1.33), encoded by smb:smi_0883.
- (R)-4'-Phosphopantothenoyl-L-cysteine + H+ -> Phosphopantetheine + CO2 in the cytosol. N-[(R)-4'-Phosphopantothenoyl]-L-cysteine carboxy-lyase (EC 4.1.1.36), encoded by std:SPPN_05965.
- 2 Pyruvate + H+ -> CO2 + ALCTT in the cytosol. Acetolactate Synthase (EC 2.2.1.6), encoded by spn:SP_0446 or smb:smi_1825.
- ALCTT + NADPH + H+ <-> NADP + 2,3-Dihydroxy-isovalerate in the cytosol. 2,3-Dihydroxy-3-Methylbutanoate:Nadp+ Oxidoreductase (Isomerizing) (EC 1.1.1.86), encoded by smb:smi_1823.
- 2,3-Dihydroxy-isovalerate -> H2O + 3-Methyl-2-oxobutanoate in the cytosol. 2,3-Dihydroxy-3-methylbutanoate hydro-lyase (EC 4.2.1.9), encoded by stv:V470_00535.
- PAN [extracellular] + H2O [cytosol] + ATP [cytosol] -> ADP [cytosol] + Phosphate [cytosol] + H+ [cytosol] + PAN [cytosol]. ATP:pantothenate 4-phosphotransferase, no gene assigned.
- PAN + ATP <-> ADP + H+ + 4-phosphopantothenate in the cytosol. ATP:pantothenate 4'-phosphotransferase (EC 2.7.1.33), encoded by smb:smi_0883.
- 4-phosphopantothenate + CTP + L-Cysteine -> PPi + CMP + 2 H+ + (R)-4'-Phosphopantothenoyl-L-cysteine in the cytosol. (R)-4'-Phosphopantothenate:L-Cysteine Ligase (EC 6.3.2.5), encoded by std:SPPN_05960.